A KEGG organism pathway
Organism: Candidatus Arsenophonus lipoptenae (Prokaryotes > Bacteria > Enterobacteria > Arsenophonus)
Genes are placed on KEGG's reference pathway by orthology. The organism may not use every step.
Only part of this genome's gene assignments is listed here.

Reaction sequence 1 (genes listed for only part of it)
(1) Tetrahydrofolate <=> 5,10-Methylenetetrahydrofolate. 5,10-Methylenetetrahydrofolate + Glycine + H2O <=> Tetrahydrofolate + L-Serine (R00945, EC 2.1.2.1). Catalysed by glycine hydroxymethyltransferase: glyA (AUT07_00494).
(2) 5,10-Methylenetetrahydrofolate <=> 5,10-Methenyltetrahydrofolate. 5,10-Methylenetetrahydrofolate + NADP+ <=> 5,10-Methenyltetrahydrofolate + NADPH (R01220, EC 1.5.1.5). Catalysed by methylenetetrahydrofolate dehydrogenase (NADP+) / methenyltetrahydrofolate cyclohydrolase: folD (AUT07_00235).
(3) 5,10-Methenyltetrahydrofolate <=> 10-Formyltetrahydrofolate. 5,10-Methenyltetrahydrofolate + H2O <=> 10-Formyltetrahydrofolate + H+ (R01655, EC 3.5.4.9). Catalysed by methylenetetrahydrofolate dehydrogenase (NADP+) / methenyltetrahydrofolate cyclohydrolase: folD.
(4) 10-Formyltetrahydrofolate <=> Tetrahydrofolate. Reaction R00943.

Further reactions
* L-Methionine => S-Adenosyl-L-methionine. Orthophosphate + Diphosphate + S-Adenosyl-L-methionine <=> ATP + L-Methionine + H2O (R00177, EC 2.5.1.6). Catalysed by S-adenosylmethionine synthetase: metK (AUT07_00311).
* 5,10-Methylenetetrahydrofolate <=> Dihydrofolate. dUMP + 5,10-Methylenetetrahydrofolate <=> Dihydrofolate + dTMP (R02101, EC 2.1.1.45). Catalysed by thymidylate synthase: thyA (AUT07_00389).
* Dihydrofolate <=> Tetrahydrofolate. Tetrahydrofolate + NAD+ <=> Dihydrofolate + NADH + H+ (R00936, EC 1.5.1.3). Catalysed by dihydrofolate reductase: folA (AUT07_00400).
* Dihydrofolate <=> Tetrahydrofolate. Tetrahydrofolate + NADP+ <=> Dihydrofolate + NADPH + H+ (R00939, EC 1.5.1.3). Catalysed by dihydrofolate reductase: folA.
* Folate => Tetrahydrofolate. Tetrahydrofolate + 2 NAD+ <=> Folate + 2 NADH + 2 H+ (R00937, EC 1.5.1.3). Catalysed by dihydrofolate reductase: folA.
* Folate => Tetrahydrofolate. Tetrahydrofolate + 2 NADP+ <=> Folate + 2 NADPH + 2 H+ (R00940, EC 1.5.1.3). Catalysed by dihydrofolate reductase: folA.
* Folate <=> Dihydrofolate. Dihydrofolate + NAD+ <=> Folate + NADH + H+ (R02235, EC 1.5.1.3). Catalysed by dihydrofolate reductase: folA.
* Folate <=> Dihydrofolate. Dihydrofolate + NADP+ <=> Folate + NADPH + H+ (R02236, EC 1.5.1.3). Catalysed by dihydrofolate reductase: folA.

Other genes on the map
* lpdA (AUT07_00151): Dihydrolipoyl dehydrogenase [K00382; EC 1.8.1.4]

This pathway is One carbon pool by folate - Candidatus Arsenophonus lipoptenae.
KEGG pathway asy00670
Class: Metabolism > Metabolism of cofactors and vitamins

Modules complete in this genome
* Tetrahydrofolate biosynthesis, GTP => THF (M00126)
